M0R6B9
Organism: Rattus norvegicus (translated from human by orthology)
Evidence: text mining, prediction, high-throughput screens or automatic expansion of pathway diagrams; not curated as such by hand
Identifier: M0R6B9

Text-mined or predicted regulation:
1. Phosphorylation at Ser576 by Gsk3b [KEA; PMID 17570479]; A6JJR8 [KEA; PMID 17570479]